# Bacterial chemotaxis - Rhizobium favelukesii
KEGG pathway rhl02030
Organism: Rhizobium favelukesii (Prokaryotes > Bacteria > Alphaproteobacteria > Rhizobium)
Projected from a reference pathway through KEGG orthologs, so not all of it need apply to this organism.
Class: Cellular Processes > Cell motility

[Interactions and regulation (reference wiring, genes placed by orthology)]
  cheA activates cheY1/cheY3/cheY5 and cheB1 by phosphorylation.
  cheB1 activates and inhibits mcpX group (mcpX, mcpV, mcpT, mcpA1, mcpE, mclA1, mclA3, mcpA3, mcpA5, mcpU, mcpW, mcpA7, mcpY, LPU83_2175 [mcp], LPU83_2563 [mcp], LPU83_pLPU83d0676 [mcp]) by demethylation.
  mcpX group activates the complex of cheW1/cheW3/cheW5 + cheA.
  cheY1/cheY3/cheY5 acts indirectly on the complex of fliN + fliM + fliG.
  The complex of fliN + fliM + fliG acts indirectly on the complex of motA + motB1.
  cheD activates mcpX group.
  cheR activates and inhibits mcpX group by methylation.
  fliN inhibits cheY1/cheY3/cheY5 by dephosphorylation.
  D-Ribose activates rbsB1 group (rbsB1, rbsB3, LPU83_0568 [rbsB], LPU83_2202 [rbsB], LPU83_3661 [rbsB], LPU83_pLPU83c0193 [rbsB], LPU83_pLPU83c0389 [rbsB], LPU83_pLPU83d0376 [rbsB], LPU83_pLPU83d1138 [rbsB], LPU83_pLPU83d1707 [rbsB]).
  Dipeptide activates dppA1.

[Genes]
  mcpX (LPU83_0498): methyl-accepting chemotaxis protein [K03406]
  mcpV (LPU83_0501): robable methyl-accepting chemotaxis protein [K03406]
  mcpT (LPU83_0525): methyl-accepting chemotaxis sensory transducer [K03406]
  mcpA1 (LPU83_0671): Chemoreceptor mcpA Methyl-accepting chemotaxis protein [K03406]
  mcpE (LPU83_0771): putative chemoreceptor mcpE [K03406]
  mclA1 (LPU83_0847): putative chemoreceptor y4fA Methyl-accepting chemotaxis protein [K03406]
  mclA3 (LPU83_0848): putative chemoreceptor y4fA Methyl-accepting chemotaxis protein [K03406]
  mcpA3 (LPU83_1000): Methyl-accepting chemotaxis protein 4 [K03406]
  mcpA5 (LPU83_1021): putative chemoreceptor y4sI Methyl-accepting chemotaxis protein [K03406]
  mcpU (LPU83_1025): putative chemoreceptor y4sI Methyl-accepting chemotaxis protein [K03406]
  LPU83_2175: methyl-accepting chemotaxis sensory transducer [K03406]
  LPU83_2563: Chemoreceptor mcpA Methyl-accepting chemotaxis protein [K03406]
  mcpW (LPU83_2715): Chemoreceptor mcpA Methyl-accepting chemotaxis protein [K03406]
  mcpA7 (LPU83_3454): putative chemoreceptor y4sI Methyl-accepting chemotaxis protein [K03406]
  mcpY (LPU83_pLPU83d0081): methyl-accepting chemotaxis protein [K03406]
  LPU83_pLPU83d0676: methyl-accepting chemotaxis protein [K03406]
  LPU83_0568: HTH-type transcriptional repressor purR Purine nucleotide synthesis repressor [K10439]
  LPU83_2202: sugar ABC transporter substrate-binding protein [K10439]
  LPU83_3661: HTH-type transcriptional repressor purR Purine nucleotide synthesis repressor [K10439]
  rbsB1 (LPU83_pLPU83c0169): simple sugar transport system substrate-binding protein [K10439]
  LPU83_pLPU83c0193: simple sugar transport system substrate-binding protein [K10439]
  LPU83_pLPU83c0389: ABC transporter periplasmic-binding protein ytfQ [K10439]
  rbsB3 (LPU83_pLPU83c0737): ribose transport system substrate-binding protein [K10439]
  LPU83_pLPU83d0376: periplasmic binding protein/LacI transcriptional regulator [K10439]
  LPU83_pLPU83d1138: sugar ABC transporter substrate-binding protein [K10439]
  LPU83_pLPU83d1707: putative substrate-binding component of ABC transporter [K10439]
  dppA1 (LPU83_0874): Periplasmic dipeptide transport protein Dipeptide-binding protein [K12368]
  cheA (LPU83_0774): two-component system, chemotaxis family, sensor kinase CheA [K03407; EC 2.7.13.3]
  cheW1 (LPU83_0775): Chemotaxis protein cheW [K03408]
  cheW3 (LPU83_2716): Chemotaxis protein cheW [K03408]
  cheW5 (LPU83_3887): Chemotaxis protein [K03408]
  cheY1 (LPU83_0773): Phosphate regulon transcriptional regulatory protein phoB [K03413]
  cheY3 (LPU83_0778): putative transcriptional regulator ycf27 OmpR-like protein [K03413]
  cheY5 (LPU83_3212): Chemotaxis protein cheY [K03413]
  cheB1 (LPU83_0777): two-component system, chemotaxis family, response regulator CheB [K03412; EC 3.1.1.61, 3.5.1.44]
  cheD (LPU83_0779): chemoreceptor glutamine deamidase CheD [K03411; EC 3.5.1.44]
  cheR (LPU83_0776): chemotaxis protein methyltransferase CheR [K00575; EC 2.1.1.80]
  fliG (LPU83_0787): Flagellar motor switch protein fliG [K02410]
  fliM (LPU83_0789): Flagellar motor switch protein fliM [K02416]
  fliN (LPU83_0788): Flagellar motor switch protein fliN [K02417]
  motA (LPU83_0790): Chemotaxis protein motA Motility protein A [K02556]
  motB1 (LPU83_0813): putative protein mbhA [K02557]
